A KEGG organism pathway
Organism: Citrobacter arsenatis (Prokaryotes > Bacteria > Enterobacteria > Citrobacter)
Genes are placed on KEGG's reference pathway by orthology. The organism may not use every step.

Reactions
3-[(3aS,4S,5R,7aS)-5-Hydroxy-7a-methyl-1-oxooctahydro-1H-inden-4-yl]-3-oxopropanoyl-CoA => Acetyl-CoA + (3aS,4S,5R,7aS)-5-Hydroxy-7a-methyl-1-oxooctahydro-1H-indene-4-carboxyl-CoA. 3-[(3aS,4S,5R,7aS)-5-Hydroxy-7a-methyl-1-oxooctahydro-1H-inden-4-yl]-3-oxopropanoyl-CoA + CoA <=> (3aS,4S,5R,7aS)-5-Hydroxy-7a-methyl-1-oxooctahydro-1H-indene-4-carboxyl-CoA + Acetyl-CoA (R13479, EC 2.3.1.16). Catalysed by acetyl-CoA acyltransferase: fadA (E1B03_01590), fadI (E1B03_18665).
9-Carboxy-6-methyl-3,7-dioxononanoyl-CoA => Acetyl-CoA + 7-Carboxy-4-methyl-5-oxoheptanoyl-CoA. 9-Carboxy-6-methyl-3,7-dioxononanoyl-CoA + CoA <=> 7-Carboxy-4-methyl-5-oxoheptanoyl-CoA + Acetyl-CoA (R13483, EC 2.3.1.16). Catalysed by acetyl-CoA acyltransferase: fadA, fadI.
3,24-Dioxocholest-4-en-26-oyl-CoA => Propanoyl-CoA + 3-Oxochol-4-en-24-oyl-CoA. 3,24-Dioxocholest-4-en-26-oyl-CoA + CoA <=> 3-Oxochol-4-en-24-oyl-CoA + Propanoyl-CoA (R13467, EC 2.3.1.16). Catalysed by acetyl-CoA acyltransferase: fadA, fadI.
3,22-Dioxochol-4-en-24-oyl-CoA => Acetyl-CoA + 3-Oxopregnene-20-carboxyl-CoA. 3,22-Dioxochol-4-en-24-oyl-CoA + CoA <=> 3-Oxopregnene-20-carboxyl-CoA + Acetyl-CoA (R13471, EC 2.3.1.16). Catalysed by acetyl-CoA acyltransferase: fadA, fadI.

Name of this pathway: Steroid degradation - Citrobacter arsenatis
KEGG pathway cars00984
Class: Metabolism > Xenobiotics biodegradation and metabolism
